# Protein modification > phosphorylation > CK protein kinase superfamily

Organism: Ananas comosus
Source: MapMan bin assignment (PLAZA 5.0)

Protein modification > phosphorylation > CK protein kinase superfamily > protein kinase (CKL) (9):
Aco000324, Aco007751, Aco026826, LOC109715486, LOC109716306, LOC109716424, LOC109717573, LOC109722193, LOC109727299

Protein modification > phosphorylation > CK protein kinase superfamily > protein kinase (MLK) (6):
- Aco015923
- LOC109708862 (casein kinase 1-like protein HD16)
- Aco005992
- LOC109715220 (casein kinase 1-like protein HD16)
- LOC109709922 (casein kinase 1-like protein HD16)
- Aco015169

Identifier: 18.4.4
Parent bin: Protein modification > phosphorylation
Child terms with annotated genes: Protein modification > phosphorylation > CK protein kinase superfamily > protein kinase (CKL) (9); Protein modification > phosphorylation > CK protein kinase superfamily > protein kinase (MLK) (6)
